Organism: Phyllostachys edulis
Source: MapMan bin assignment (PLAZA 5.0)

Transferase (2):
PH02Gene13479, PH02Gene35678

Alpha-1,3-glucosyltransferase (1):
PH02Gene03841

Alpha-1,2 glucosyltransferase (3):
PH02Gene24466, PH02Gene06633, PH02Gene24467

Flippase (2):
PH02Gene13091, PH02Gene13090

ALG13-ALG14 transferase heterodimer (4):
PH02Gene03814, PH02Gene13160, PH02Gene28396, PH02Gene38833

Beta-1,4-mannosyl-transferase (4):
PH02Gene19542, PH02Gene05502, PH02Gene42408, PH02Gene19541

Alpha-1,3/1,6-mannosyltransferase (3):
PH02Gene00658, PH02Gene02302, PH02Gene03824

Alpha-1,2-mannosyltransferase (2):
PH02Gene01200, PH02Gene37702

Alpha-1,6 mannosyltransferase (2):
PH02Gene02003, PH02Gene27462

Alpha-1,3-mannosyltransferase (1):
PH02Gene27386

Alpha-1,2-mannosyltransferase (2):
PH02Gene25396, PH02Gene31989

Alpha-1,3-glucosyltransferase (2):
PH02Gene12386, PH02Gene47407

MapMan bin: Protein modification > glycosylation > N-linked glycosylation > dolichol-phosphate-linked oligosaccharide precursor assembly
Identifier: 18.1.1.4
Parent bin: Protein modification > glycosylation > N-linked glycosylation
Child terms with annotated genes: Protein modification > glycosylation > N-linked glycosylation > dolichol-phosphate-linked oligosaccharide precursor assembly > UDP-N-acetylglucosamine-phosphate transferase (ALG7) (2); Protein modification > glycosylation > N-linked glycosylation > dolichol-phosphate-linked oligosaccharide precursor assembly > alpha-1,3-glucosyltransferase (ALG8) (1); Protein modification > glycosylation > N-linked glycosylation > dolichol-phosphate-linked oligosaccharide precursor assembly > alpha-1,2 glucosyltransferase (ALG10) (3); Protein modification > glycosylation > N-linked glycosylation > dolichol-phosphate-linked oligosaccharide precursor assembly > flippase (RFT1) (2); Protein modification > glycosylation > N-linked glycosylation > dolichol-phosphate-linked oligosaccharide precursor assembly > ALG13-ALG14 UDP-N-acetylglucosamine transferase heterodimer (4); Protein modification > glycosylation > N-linked glycosylation > dolichol-phosphate-linked oligosaccharide precursor assembly > beta-1,4-mannosyl-transferase (ALG1) (4); Protein modification > glycosylation > N-linked glycosylation > dolichol-phosphate-linked oligosaccharide precursor assembly > alpha-1,3/1,6-mannosyltransferase (ALG2) (3); Protein modification > glycosylation > N-linked glycosylation > dolichol-phosphate-linked oligosaccharide precursor assembly > alpha-1,2-mannosyltransferase (ALG11) (2); Protein modification > glycosylation > N-linked glycosylation > dolichol-phosphate-linked oligosaccharide precursor assembly > alpha-1,6 mannosyltransferase (ALG12) (2); Protein modification > glycosylation > N-linked glycosylation > dolichol-phosphate-linked oligosaccharide precursor assembly > alpha-1,3-mannosyltransferase (ALG3) (1); Protein modification > glycosylation > N-linked glycosylation > dolichol-phosphate-linked oligosaccharide precursor assembly > alpha-1,2-mannosyltransferase (ALG9) (2); Protein modification > glycosylation > N-linked glycosylation > dolichol-phosphate-linked oligosaccharide precursor assembly > alpha-1,3-glucosyltransferase (ALG6) (2)
